Organism: Miscanthus sinensis
Source: MapMan bin assignment (PLAZA 5.0)

Genes assigned to this bin (2):
- MisinT052800
- Misin18G227900

MapMan bin: Amino acid metabolism > degradation > branched-chain amino acid > isoleucine > 3-hydroxypropionate dehydrogenase
Identifier: 4.2.7.7.1
Parent bin: Amino acid metabolism > degradation > branched-chain amino acid > isoleucine
